L-ascorbate biosynthesis VI (engineered pathway) in Hypericibacter adhaerens
Subsystem of Hypericibacter-adhaerens (paromita98/RECONSTRUCTION-OF-GENOME-SCALE-METABOLIC-MODEL), a genome-scale metabolic model of Hypericibacter adhaerens. It holds 12 reactions and 1 gene.

reaction | equation | compartment | EC | gene rule | PMID
rxn01829_c0: L-Arabinono-1,5-lactone lactonohydrolase | H2O + L-Arabinono-1,5-lactone -> H+ + L-Arabinonate | cytosol | 3.1.1.17 | - | -
rxn02100_c0: L-Gulono-1,4-lactone lactonohydrolase | H2O + L-Gulonolactone <-> H+ + Gulonate | cytosol | 3.1.1.17 | - | -
rxn02663_c0: epsilon-Caprolactone lactonohydrolase | H2O + 2-Oxepanone -> H+ + 6-Hydroxyhexanoate | cytosol | 3.1.1.17 | - | -
rxn03275_c0: L-Dehydroascorbate lactonohydrolase | H2O + Dehydroascorbate -> 2,3-Dioxo-L-gulonate | cytosol | 3.1.1.17 | - | -
rxn07122_c0: D-glucose:ubiquinone oxidoreductase | D-Glucose + Q -> Gluconolactone + QH2 | cytosol | 1.1.5.2 | - | -
rxn01107_c0: D-Glucono-1,5-lactone lactonohydrolase | H2O + Gluconolactone -> H+ + GLCN | cytosol | 3.1.1.17 | - | -
rxn01279_c0: D-Gluconate:(acceptor) 2-oxidoreductase | H+ + FAD + GLCN -> FADH2 + 2-Dehydro-D-gluconate | cytosol | 1.1.99.3 | - | -
rxn04056_c0: 2-dehydro-D-gluconate:NADP+ 2-oxidoreductase | NADP + 2-Dehydro-D-gluconate <-> H+ + NADPH + 2,5-diketo-D-gluconate | cytosol | 1.1.1.274 | NZ_CP042582_1_4682220_4681402 | -
rxn08345_c0: 2-dehydro-L-idonate:NADP+ 5-oxidoreductase | H+ + NADPH + 2,5-diketo-D-gluconate <-> NADP + 2-Dehydro-L-gulonate | cytosol | 1.1.1.274 | NZ_CP042582_1_4682220_4681402 | -
rxn15833_c0: 2-dehydro-L-idonate:NADP+ 5-oxidoreductase | NADP + 2-Dehydro-D-galactonate <-> H+ + NADPH + 2,5-diketo-D-gluconate | cytosol | 1.1.1.274 | NZ_CP042582_1_4682220_4681402 | -
rxn15632_c0: D-glucose:ubiquinone oxidoreductase | beta-D-Glucose + Q -> Gluconolactone + QH2 | cytosol | 1.1.5.2 | - | -
rxn15633_c0: D-glucose:ubiquinone oxidoreductase | Q + ALPHA-D-GLUCOSE -> Gluconolactone + QH2 | cytosol | 1.1.5.2 | - | -